Organism: Magnolia biondii
Source: MapMan bin assignment (PLAZA 5.0)

Signalling factor (2):
MBI04_g46825_MAGBIO, MBI04_g33723_MAGBIO

Transcriptional repressor (2):
MBI09_g05204_MAGBIO, MBI16_g25110_MAGBIO

Signalling network (2):
MBI04_g20674_MAGBIO, MBI06_g44138_MAGBIO

Transporter (4):
MBI18_g25261_MAGBIO, MBI18_g25262_MAGBIO, MBI10_g44382_MAGBIO, MBI16_g23830_MAGBIO

Regulatory factor (1):
MBI10_g32561_MAGBIO

MapMan bin: Nutrient uptake > nitrogen assimilation > nitrate uptake system
Identifier: 25.1.2
Parent bin: Nutrient uptake > nitrogen assimilation
Child terms with annotated genes: Nutrient uptake > nitrogen assimilation > nitrate uptake system > signalling factor (NRG2) (2); Nutrient uptake > nitrogen assimilation > nitrate uptake system > transcriptional repressor (NIGT) (2); Nutrient uptake > nitrogen assimilation > nitrate uptake system > nitrate-CPK-NLP signalling network (2); Nutrient uptake > nitrogen assimilation > nitrate uptake system > nitrate transporter (NRT2) (4); Nutrient uptake > nitrogen assimilation > nitrate uptake system > regulatory factor (NRT3) (1)
